Organism: Pedobacter chitinilyticus. Proteins placed by automatic annotation (unreviewed entries).

Sub-pathway: adenosylcobalamin from cob(II)yrinate a,c-diamide
Step 2 of 7: corrinoid adenosyltransferase (EC 2.5.1.17). Genes: DPV69_03650 (A0A3S3PIM0)
  2 cob(II)alamin + reduced [electron-transfer flavoprotein] + 2 ATP = 2 adenosylcob(III)alamin + 2 triphosphate + oxidized [electron-transfer flavoprotein] + 3 H(+) [RHEA:28671]
  2 cob(II)yrinate a,c diamide + reduced [electron-transfer flavoprotein] + 2 ATP = 2 adenosylcob(III)yrinate a,c-diamide + 2 triphosphate + oxidized [electron-transfer flavoprotein] + 3 H(+) [RHEA:11528]

Pathway: adenosylcobalamin biosynthesis (cofactor biosynthesis) in Pedobacter chitinilyticus.
